A KEGG organism pathway
Organism: Mucilaginibacter aureus (Prokaryotes > Bacteria > Bacteroidota > Mucilaginibacter)
Genes are placed on KEGG's reference pathway by orthology. The organism may not use every step.
Only part of this genome's gene assignments is listed here.

Reactions:
* 4-Methylcatechol => 2-Hydroxy-5-methyl-cis,cis-muconic semialdehyde. 4-Methylcatechol + Oxygen <=> 2-Hydroxy-5-methyl-cis,cis-muconic semialdehyde (R05295, EC 1.13.11.2). Catalysed by catechol 2,3-dioxygenase: ACFGVR_12910.
* 2,3-Dihydroxytoluene => 2-Hydroxy-6-keto-2,4-heptadienoate. 2,3-Dihydroxytoluene + Oxygen <=> 2-Hydroxy-6-keto-2,4-heptadienoate (R04089, EC 1.13.11.2). Catalysed by catechol 2,3-dioxygenase: ACFGVR_12910.

This pathway is Xylene degradation - Mucilaginibacter aureus.
KEGG pathway maue00622
Class: Metabolism > Xenobiotics biodegradation and metabolism
